Phospholipid metabolism in Photorhabdus temperata J3

Class: Lipid metabolism. Proteins placed by automatic annotation (unreviewed entries).

Member: acyl phosphate:glycerol-3-phosphate acyltransferase (EC 2.3.1.275). Genes: plsY (O185_08775, U7R0M2)
  an acyl phosphate + sn-glycerol 3-phosphate = a 1-acyl-sn-glycero-3-phosphate + phosphate [RHEA:34075]
Member: phosphate acyltransferase (EC 2.3.1.274). Genes: plsX (O185_13905, U7QZK8)
  a fatty acyl-[ACP] + phosphate = an acyl phosphate + holo-[ACP] [RHEA:42292]
